# Protein translocation > chloroplast > inner envelope TIC translocation system > AAA-ATPase motor complex

Organism: Marchantia polymorpha
Source: MapMan bin assignment (MapMan store resource 538)

Protein translocation > chloroplast > inner envelope TIC translocation system > AAA-ATPase motor complex > FtsH12-FtsHi subcomplex (4):
mapoly0006s0083, mapoly0056s0018, mapoly0081s0059, mapoly0124s0048

Protein translocation > chloroplast > inner envelope TIC translocation system > AAA-ATPase motor complex > regulatory component YCF2 (1):
- yp_009479610.1

Protein translocation > chloroplast > inner envelope TIC translocation system > AAA-ATPase motor complex > malate dehydrogenase component (1):
- mapoly0068s0019

Identifier: 23.1.3.4
Parent bin: Protein translocation > chloroplast > inner envelope TIC translocation system
Child terms with annotated genes: Protein translocation > chloroplast > inner envelope TIC translocation system > AAA-ATPase motor complex > FtsH12-FtsHi subcomplex (4); Protein translocation > chloroplast > inner envelope TIC translocation system > AAA-ATPase motor complex > regulatory component YCF2 (1); Protein translocation > chloroplast > inner envelope TIC translocation system > AAA-ATPase motor complex > malate dehydrogenase component (1)
